AGORA2 Helicobacter macacae MIT 99 5501: genome-scale metabolic model of Helicobacter macacae MIT 99 5501 (version 2.01)
AGORA2 reconstructs the metabolism of human-associated microbes: drafts from KBase/ModelSEED refined with the DEMETER pipeline (Heinken et al. 2023, PMID 36658342).

The model has 998 reactions, 949 metabolites and 426 genes. Metabolites by compartment: cytoplasm 781, extracellular 84, periplasm 84.
Reactions are grouped by the subsystem they have in other AGORA2 strains.

Subsystems (reactions, genes):
- Transport, periplasmatic: 172, 0
- Glycerophospholipid metabolism: 172, 14
- Exchange/demand reaction: 93, 92
- Fatty acid synthesis: 59, 10
- Nucleotide interconversion: 41, 19
- Lipopolysaccharide biosynthesis: 30, 16
- Cell wall biosynthesis: 27, 17
- Folate metabolism: 20, 11
- Methionine and cysteine metabolism: 19, 17
- Ubiquinone and other terpenoid-quinone biosynthesis: 18, 3
- Peptide metabolism: 18, 3
- Valine, leucine, and isoleucine metabolism: 16, 9
- Glycolysis/gluconeogenesis: 15, 17
- Arginine and proline metabolism: 13, 10
- Pyruvate metabolism: 12, 18
- Citric acid cycle: 12, 10
- Purine synthesis: 12, 12
- Glycine, serine, alanine, and threonine metabolism: 12, 17
- Histidine metabolism: 12, 11
- Respiration: 11, 4
- Terpenoid backbone biosynthesis: 11, 5
- NAD metabolism: 11, 9
- CoA synthesis: 10, 7
- Vitamin B2 metabolism: 10, 8
- Phenylalanine metabolism: 10, 12
- Vitamin B12 metabolism: 9, 1
- Pyrimidine synthesis: 9, 8
- Lysine metabolism: 9, 6
- Tryptophan metabolism: 8, 7
- Pyrimidine catabolism: 7, 4
- Propanoate metabolism: 7, 6
- Alanine and aspartate metabolism: 7, 10
- Thiamine metabolism: 7, 4
- Pentose phosphate pathway: 7, 6
- Heme synthesis: 7, 6
- Vitamin B6 metabolism: 6, 4
- Urea cycle: 6, 5
- Biotin metabolism: 6, 6
- Aminosugar metabolism: 6, 10
- Glutamate metabolism: 5, 6
- Tyrosine metabolism: 4, 7
- Beta-alanine metabolism: 4, 2
- Pentose and glucuronate interconversions: 3, 3
- Fatty acid oxidation: 3, 6
- Tetrahydrobiopterin metabolism: 3, 3
- Cholesterol metabolism: 3, 2
- tRNA Charging: 3, 4
- Unassigned: 3, 1
- Nucleotide salvage pathway: 2, 2
- Glutathione metabolism: 2, 3
- Oxidative phosphorylation: 2, 5
- Fructose and mannose metabolism: 2, 2
- Nucleotide sugar metabolism: 2, 2
- Galactose metabolism: 2, 3
- Glyoxylate and dicarboxylate metabolism: 2, 2
- Purine catabolism: 2, 3
- Reactions with no subsystem: 2, 1
- ROS detoxification: 2, 3
- Aminobenzoate degradation: 1, 1
- Transport, extracellular: 1, 0
- Benzoate degradation: 1, 1
- Miscellaneous: 1, 2
- Biosynthesis of siderophore group nonribosomal peptides: 1, 1
- Inositol phosphate metabolism: 1, 1
- Starch and sucrose metabolism: 1, 1
- Drug metabolism: 1, 0
- Sulfur metabolism: 1, 2
- CoA catabolism: 1, 1